Glycogen biosynthesis in Roseimicrobium gellanilyticum

Class: Glycan biosynthesis. Proteins placed by automatic annotation (unreviewed entries).

Other members. Genes: glgB (DES53_10277, A0A366HPV2)
